Prephenate biosynthesis in Halomonas stenophila

Class: Metabolic intermediate biosynthesis. Proteins placed by automatic annotation (unreviewed entries).

Sub-pathway: prephenate from chorismate
Step 1 of 1: chorismate mutase (EC 5.4.99.5); prephenate dehydratase (EC 4.2.1.51). Genes: FHR97_003094 (A0A7W5HM12)
  chorismate = prephenate [RHEA:13897]
  prephenate + H(+) = 3-phenylpyruvate + CO2 + H2O [RHEA:21648]
